A pathway in Rattus norvegicus.

Steps of the pathway (the order is not curated; it follows the arrows of the diagram):
1. Mtor => Mtor
2. Ulk1:Ulk2:Rb1cc1:autophagy initiation complex:Atg13 {P} complex => (Ulk1 {P at Ser758, P at Ser638}, Ulk2 {P}, Atg13 {P}) (catalysed by Mtor)
3. Ulk1:Ulk2:Rb1cc1:autophagy initiation complex:Atg13 {P} complex stimulates Becn1 {P}:Pik3r4:Pik3c3 complex (stimulated by (nsp6, nsp567))
4. Becn1 {P}:Pik3r4:Pik3c3 complex -> Zfyve1
5. endoplasmic reticulum -> EDEMosome
6. EDEMosome -> DMV double membrane vesicle
7. (Wipi1, Zfyve1) stimulates Autophagosome
8. Autophagosome -> Autolysosome (inhibited by SARS, IBV, MHV; SARS-CoV-2; PRRSV (nsp6, nsp567); promoted by Lysozome; PMID 24991833)
9. Atg12 -> (Atg5, Atg12) (with Atg5; catalysed by (Atg7, Atg10))
10. (Atg5, Atg12) -> (Atg16l1, Atg16l2, Atg5, Atg12) (with (Atg16l1, Atg16l2))
11. (Atg16l1, Atg16l2, Atg5, Atg12) -> (Atg3, AABR07040864.1 (Atg4a), Atg7)
12. Map1lc3a [EDEMosome] -> (PE, Map1lc3a) (also taking part, side not shown in the drawing: PE; catalysed by (Atg3, AABR07040864.1 (Atg4a), Atg7))

Gene products (19): Ulk1, Ulk2, Rb1cc1, Becn1, Pik3r4, Mtor, Pik3c3, Wipi1, Zfyve1, Atg13, Atg7, Atg10, Atg5, Atg12, Atg16l1, Atg3, Atg4a, Atg16l2, Map1lc3a

Small molecules: PE

This is the pathway: Host-pathogen interaction of human coronaviruses - autophagy
Rattus norvegicus pathway, WikiPathways WP4863
This pathway was inferred from Homo sapiens pathway WP4863.gpml (WP4863_r142020) with a 83.0% conversion rate.
Classified as: autophagy pathway; disease pathway; viral infectious disease; severe acute respiratory syndrome

This pathway describes the induction and modulation of the human autophagy system during human coronavirus infection. The information is based on the review of Fung and Liu [10.1146/annurev-micro-020518-115759]. Autophagy is usually a stress mediated defense mechanism and can protect against pathogen infection. On the other hand it is known from several viruses that they can hijack the cellular autophagy system for proliferation [10.1074/jbc.M306124200]. For human coronaviruses it is presumed that coronaviruses stimulate the initiation of autophagy due to infection initiated stress for which PIK3R4 (VPS15), PIK3C3 (VPS34) and BECN1 (beclin1) are key proteins. Additionally, nsp6 (and nsp567 from other virus species than SARS-CoV) inhibit maturation of autolysosomes. Nsp6 is involved in the formation of double membrane vesicles and therefore has side effects on the formation of normal cellular vesicles [10.4161/auto.29309].

Diagram labels: Initiation; Legend; virus protein; (inactive); phosphorylation; PRRSV; virus type/species Phosphorylation; SARS-CoV-2; SARS, IBV, MHV; Nucleation; MHV, EAV infection; Elongation; Maturation
References:
- Fung TS et al. (2019) Human Coronavirus: Host-Pathogen Interaction. Annu Rev Microbiol. PMID 31226023
- Cottam EM et al. (2014) Coronavirus NSP6 restricts autophagosome expansion. Autophagy. PMID 24991833